Protein modification > phosphorylation > TKL protein kinase superfamily > protein kinase (MAP3K-RAF)
Chenopodium quinoa, MapMan bin assignment (PLAZA 5.0)

Identifier: 18.4.1.30
Parent bin: Protein modification > phosphorylation > TKL protein kinase superfamily

Genes assigned to this bin (57):
LOC110730853 AUR62010000 LOC110721092 LOC110738870 AUR62032309 LOC110735099 AUR62011256 LOC110700401 AUR62026735 LOC110694822 AUR62016210 LOC110737037 LOC110706918 LOC110722655 LOC110700410 LOC110694605 LOC110727574 AUR62027972 LOC110729385 AUR62005010 LOC110705445 LOC110706365 LOC110738680 AUR62015936 LOC110709408
LOC110716209 AUR62030970 AUR62039997 AUR62041495 LOC110724648 LOC110734466 LOC110711374 AUR62010640 AUR62022076 LOC110731868 LOC110717680 AUR62009696 LOC110713337 AUR62026382 AUR62010804 LOC110738227 LOC110684838 LOC110728090 LOC110700324 LOC110728846 AUR62037397 AUR62030983 LOC110702494 LOC110710353 LOC110735288
LOC110711070 LOC110725845 LOC110690665 LOC110693624 LOC110709802 LOC110684681 AUR62040673
